7,8-dihydroneopterin triphosphate biosynthesis in Brevundimonas abyssalis TAR-001

Class: Cofactor biosynthesis. Proteins placed by automatic annotation (unreviewed entries).

Sub-pathway: 7,8-dihydroneopterin triphosphate from GTP
Step 1 of 1: GTP cyclohydrolase I (EC 3.5.4.16). Genes: folE (MBEBAB_0561, A0A8E0KHK2), folE (MBEBAB_0361, A0A8E0NAA8)
  GTP + H2O = 7,8-dihydroneopterin 3'-triphosphate + formate + H(+) [RHEA:17473]
